Coenzyme A biosynthesis in Vicingus serpentipes

Class: Cofactor biosynthesis. Proteins placed by automatic annotation (unreviewed entries).

Sub-pathway: CoA from (R)-pantothenate
Step 1 of 5: pantothenate kinase (EC 2.7.1.33). Genes: coaX (FRY74_11595, A0A5C6RR80)
  (R)-pantothenate + ATP = (R)-4'-phosphopantothenate + ADP + H(+) [RHEA:16373]
Step 3 of 5: phosphopantothenoylcysteine decarboxylase (EC 4.1.1.36); phosphopantothenate--cysteine ligase (CTP) (EC 6.3.2.5). Genes: coaBC (FRY74_04440, A0A5C6RU39)
  N-[(R)-4-phosphopantothenoyl]-L-cysteine + H(+) = (R)-4'-phosphopantetheine + CO2 [RHEA:16793]
  (R)-4'-phosphopantothenate + L-cysteine + CTP = N-[(R)-4-phosphopantothenoyl]-L-cysteine + CMP + diphosphate + H(+) [RHEA:19397]
Step 4 of 5: pantetheine-phosphate adenylyltransferase (EC 2.7.7.3). Genes: coaD (FRY74_08630, A0A5C6RTP0)
  (R)-4'-phosphopantetheine + ATP + H(+) = 3'-dephospho-CoA + diphosphate [RHEA:19801]
Step 5 of 5: dephospho-CoA kinase (EC 2.7.1.24). Genes: coaE (FRY74_00445, A0A5C6RVW1)
  3'-dephospho-CoA + ATP = ADP + CoA + H(+) [RHEA:18245]
